A KEGG organism pathway
Organism: Parasedimentitalea psychrophila (Prokaryotes > Bacteria > Alphaproteobacteria > Parasedimentitalea)
The steps and any description are KEGG's general ones. This genome's genes are matched to them by orthology.

Reactions:
4,5-Dihydroxyphthalate => 3,4-Dihydroxybenzoate. 4,5-Dihydroxyphthalate <=> 3,4-Dihydroxybenzoate + CO2 (R01635, EC 4.1.1.55). Catalysed by 4,5-dihydroxyphthalate decarboxylase: QPJ95_06540.
3,4-Dihydroxybenzoate => 4-Carboxy-2-hydroxymuconate semialdehyde. 3,4-Dihydroxybenzoate + Oxygen <=> 4-Carboxy-2-hydroxymuconate semialdehyde (R01632, EC 1.13.11.8). Catalysed by protocatechuate 4,5-dioxygenase, alpha chain: QPJ95_03905; protocatechuate 4,5-dioxygenase, beta chain: QPJ95_03900.
4-Hydroxyphthalate => 3-Hydroxybenzoate. 4-Hydroxyphthalate <=> 3-Hydroxybenzoate + CO2 (R05375, EC 4.1.1.55). Catalysed by 4,5-dihydroxyphthalate decarboxylase: QPJ95_06540.

The pathway described above: Polycyclic aromatic hydrocarbon degradation - Parasedimentitalea psychrophila
KEGG pathway ppso00624
Class: Metabolism > Xenobiotics biodegradation and metabolism
